Siroheme biosynthesis in Natronoflexus pectinivorans

Class: Porphyrin-containing compound metabolism. Proteins placed by automatic annotation (unreviewed entries).

Sub-pathway: sirohydrochlorin from precorrin-2
Step 1 of 1: precorrin-2 dehydrogenase (EC 1.3.1.76). Genes: EV194_11039 (A0A4R2GFQ8)
  precorrin-2 + NAD(+) = sirohydrochlorin + NADH + 2 H(+) [RHEA:15613]
